Glycerophospholipid metabolism in Haloechinothrix alba DSM 45207
Subsystem of EMBL GEMs Haloechinothrix alba DSM 45207, a genome-scale metabolic model of Haloechinothrix alba DSM 45207. It holds 60 reactions and 14 genes.
The model file names no subsystems; reactions are grouped by the subsystem or pathway that their identifiers have in BiGG, VMH, KEGG or MetaCyc, so a group may be only a fragment of its pathway.

1. 2-acyl-glycerophospho-ethanolamine acyltransferase (n-C12:0)
   2-Acyl-sn-glycero-3-phosphoethanolamine (n-C12:0) + ATP + Dodecanoate (n-C12:0) -> AMP + Phosphatidylethanolamine (didodecanoyl, n-C12:0) + Diphosphate  (cytosol)

2. 2-acyl-glycerophospho-ethanolamine acyltransferase (n-C14:0)
   2-Acyl-sn-glycero-3-phosphoethanolamine (n-C14:0) + ATP + Tetradecanoate (n-C14:0) -> AMP + Phosphatidylethanolamine (ditetradecanoyl, n-C14:0) + Diphosphate  (cytosol)

3. 2-acyl-glycerophospho-ethanolamine acyltransferase (n-C14:1)
   2-Acyl-sn-glycero-3-phosphoethanolamine (n-C14:1) + ATP + Tetradecenoate (n-C14:1) -> AMP + Phosphatidylethanolamine (ditetradec-7-enoyl, n-C14:1) + Diphosphate  (cytosol)

4. 2-acyl-glycerophospho-ethanolamine acyltransferase (n-C16:1)
   2-Acyl-sn-glycero-3-phosphoethanolamine (n-C16:1) + ATP + Hexadecenoate (n-C16:1) -> AMP + Phosphatidylethanolamine (dihexadec-9enoyl, n-C16:1) + Diphosphate  (cytosol)

5. 2-acyl-glycerophospho-ethanolamine acyltransferase (n-C18:1)
   2-Acyl-sn-glycero-3-phosphoethanolamine (n-C18:1) + ATP + Octadecenoate (n-C18:1) -> AMP + Phosphatidylethanolamine (dioctadec-11-enoyl, n-C18:1) + Diphosphate  (cytosol)

6. 2-acyl-glycerophospho-glycerol acyltransferase (n-C12:0)
   2-Acyl-sn-glycero-3-phosphoglycerol (n-C12:0) + ATP + Dodecanoate (n-C12:0) -> AMP + Phosphatidylglycerol (didodecanoyl, n-C12:0) + Diphosphate  (cytosol)

7. 2-acyl-glycerophospho-glycerol acyltransferase (n-C14:0)
   2-Acyl-sn-glycero-3-phosphoglycerol (n-C14:0) + ATP + Tetradecanoate (n-C14:0) -> AMP + Phosphatidylglycerol (ditetradecanoyl, n-C14:0) + Diphosphate  (cytosol)

8. 2-acyl-glycerophospho-glycerol acyltransferase (n-C14:1)
   2-Acyl-sn-glycero-3-phosphoglycerol (n-C14:1) + ATP + Tetradecenoate (n-C14:1) -> AMP + Phosphatidylglycerol (ditetradec-7-enoyl, n-C14:1) + Diphosphate  (cytosol)

9. 2-acyl-glycerophospho-glycerol acyltransferase (n-C16:1)
   2-Acyl-sn-glycero-3-phosphoglycerol (n-C16:1) + ATP + Hexadecenoate (n-C16:1) -> AMP + Phosphatidylglycerol (dihexadec-9-enoyl, n-C16:1) + Diphosphate  (cytosol)

10. 2-acyl-glycerophospho-glycerol acyltransferase (n-C18:1)
   2-Acyl-sn-glycero-3-phosphoglycerol (n-C18:1) + ATP + Octadecenoate (n-C18:1) -> AMP + Phosphatidylglycerol (dioctadec-11-enoyl, n-C18:1) + Diphosphate  (cytosol)

11. Diacylglycerol kinase (n-C12:0)
   1,2-Diacyl-sn-glycerol (didodecanoyl, n-C12:0) + ATP -> ADP + H+ + 1,2-didodecanoyl-sn-glycerol 3-phosphate  (cytosol)
   Genes: WP_089299686.1

12. Diacylglycerol kinase (n-C14:0)
   1,2-Diacyl-sn-glycerol (ditetradecanoyl, n-C14:0) + ATP -> ADP + H+ + 1,2-ditetradecanoyl-sn-glycerol 3-phosphate  (cytosol)
   Genes: WP_089299686.1

13. Diacylglycerol kinase (n-C14:1)
   1,2-Diacyl-sn-glycerol (ditetradec-7-enoyl, n-C14:1) + ATP -> ADP + H+ + 1,2-ditetradec-7-enoyl-sn-glycerol 3-phosphate  (cytosol)
   Genes: WP_089299686.1

14. Diacylglycerol kinase (n-C16:0), EC 2.7.1.107
   1,2-Diacyl-sn-glycerol (dihexadecanoyl, n-C16:0) + ATP -> ADP + H+ + 1,2-dihexadecanoyl-sn-glycerol 3-phosphate  (cytosol)
   Genes: WP_089299686.1 or WP_089300366.1

15. CDP-diacylglycerol synthetase (n-C16:0), EC 2.7.7.41
   CTP + H+ + 1,2-dihexadecanoyl-sn-glycerol 3-phosphate -> CDP-1,2-dihexadecanoylglycerol + Diphosphate  (cytosol)
   Genes: WP_089302408.1

16. CDPPT160
   CDP-1,2-dihexadecanoylglycerol + Myo-Inositol -> CMP + H+ + Phosphatidyl 1D myo inositol  (cytosol)
   Genes: WP_089301247.1

17. Phosphatidylserine syntase (n-C16:0), EC 2.7.8.8
   CDP-1,2-dihexadecanoylglycerol + L-Serine -> CMP + H+ + Phosphatidylserine (dihexadecanoyl, n-C16:0)  (cytosol)
   Genes: WP_089301482.1

18. Phosphatidylserine decarboxylase (n-C16:0), EC 4.1.1.65
   H+ + Phosphatidylserine (dihexadecanoyl, n-C16:0) -> CO2 + Phosphatidylethanolamine (dihexadecanoyl, n-C16:0)  (cytosol)
   Genes: WP_089301483.1

19. Diacylglycerol kinase (n-C16:1)
   1,2-Diacyl-sn-glycerol (dihexadec-9-enoyl, n-C16:1) + ATP -> ADP + H+ + 1,2-dihexadec-9-enoyl-sn-glycerol 3-phosphate  (cytosol)
   Genes: WP_089299686.1

20. Diacylglycerol kinase (n-C18:0)
   1,2-Diacyl-sn-glycerol (dioctadecanoyl, n-C18:0) + ATP -> ADP + H+ + 1,2-dioctadecanoyl-sn-glycerol 3-phosphate  (cytosol)
   Genes: WP_089299686.1

21. CDP-diacylglycerol synthetase (n-C18:0), EC 2.7.7.41
   CTP + H+ + 1,2-dioctadecanoyl-sn-glycerol 3-phosphate -> CDP-1,2-dioctadecanoylglycerol + Diphosphate  (cytosol)

22. Phosphatidylglycerol synthase (n-C18:0), EC 2.7.8.5
   CDP-1,2-dioctadecanoylglycerol + Glycerol 3-phosphate -> CMP + H+ + Phosphatidylglycerophosphate (dioctadecanoyl, n-C18:0)  (cytosol)

23. Phosphatidylglycerol phosphate phosphatase (n-C18:0), EC 3.1.3.27
   H2O + Phosphatidylglycerophosphate (dioctadecanoyl, n-C18:0) -> Phosphatidylglycerol (dioctadecanoyl, n-C18:0) + Phosphate  (cytosol)

24. Phosphatidylserine syntase (n-C18:0), EC 2.7.8.8
   CDP-1,2-dioctadecanoylglycerol + L-Serine -> CMP + H+ + Phosphatidylserine (dioctadecanoyl, n-C18:0)  (cytosol)
   Genes: WP_089301482.1

25. Phosphatidylserine decarboxylase (n-C18:0), EC 4.1.1.65
   H+ + Phosphatidylserine (dioctadecanoyl, n-C18:0) -> CO2 + Phosphatidylethanolamine (dioctadecanoyl, n-C18:0)  (cytosol)
   Genes: WP_089301483.1

26. Diacylglycerol kinase (n-C18:1)
   1,2-Diacyl-sn-glycerol (dioctadec-11-enoyl, n-C18:1) + ATP -> ADP + H+ + 1,2-dioctadec-11-enoyl-sn-glycerol 3-phosphate  (cytosol)
   Genes: WP_089299686.1

27. Glycerophosphodiester phosphodiesterase (Glycerophosphoglycerol), EC 3.1.4.46
   Glycerophosphoglycerol + H2O -> Glycerol + Glycerol 3-phosphate + H+  (cytosol)
   Genes: WP_089301230.1

28. Glycerol-3-phosphate acyltransferase (C16:0), EC 2.3.1.15
   Glycerol 3-phosphate + Palmitoyl-ACP (n-C16:0ACP) -> 1-hexadecanoyl-sn-glycerol 3-phosphate + Acyl carrier protein  (cytosol)

29. 1-hexadecanoyl-sn-glycerol 3-phosphate O-acyltransferase (n-C16:0), EC 2.3.1.51
   1-hexadecanoyl-sn-glycerol 3-phosphate + Palmitoyl-ACP (n-C16:0ACP) -> Acyl carrier protein + 1,2-dihexadecanoyl-sn-glycerol 3-phosphate  (cytosol)
   Genes: WP_089300013.1

30. Glycerol-3-phosphate acyltransferase (C18:0), EC 2.3.1.15
   Glycerol 3-phosphate + Octadecanoyl-ACP (n-C18:0ACP) -> 1-octadecanoyl-sn-glycerol 3-phosphate + Acyl carrier protein  (cytosol)

31. 1-octadecanoyl-sn-glycerol 3-phosphate O-acyltransferase (n-C18:0), EC 2.3.1.51
   1-octadecanoyl-sn-glycerol 3-phosphate + Octadecanoyl-ACP (n-C18:0ACP) -> Acyl carrier protein + 1,2-dioctadecanoyl-sn-glycerol 3-phosphate  (cytosol)

32. Glycerol-3-phosphate dehydrogenase (NAD), EC 1.1.1.94
   Glycerol 3-phosphate + NAD+ <-> Dihydroxyacetone phosphate + H+ + NADH  (cytosol)
   Genes: WP_089299664.1 or WP_089299979.1 or WP_089300331.1 or WP_089300451.1

33. Lysophospholipase L2 (2-acylglycerophosphoethanolamine, n-C18:0), EC 3.1.1.5
   2-Acyl-sn-glycero-3-phosphoethanolamine (n-C18:0) + H2O -> Sn-Glycero-3-phosphoethanolamine + H+ + Octadecanoate (n-C18:0)  (cytosol)

34. Glycerophosphodiester phosphodiesterase (Glycerophosphoethanolamine), EC 3.1.4.46
   Sn-Glycero-3-phosphoethanolamine + H2O -> Ethanolamine + Glycerol 3-phosphate + H+  (cytosol)
   Genes: WP_089301230.1 or WP_089302162.1 or WP_089302793.1

35. Phosphatidate phosphatase (periplasmic, n-C12:0)
   H2O + 1,2-didodecanoyl-sn-glycerol 3-phosphate -> 1,2-Diacyl-sn-glycerol (didodecanoyl, n-C12:0) + Phosphate  (periplasm)

36. Phosphatidate phosphatase (periplasmic, n-C14:0)
   H2O + 1,2-ditetradecanoyl-sn-glycerol 3-phosphate -> 1,2-Diacyl-sn-glycerol (ditetradecanoyl, n-C14:0) + Phosphate  (periplasm)

37. Phosphatidate phosphatase (periplasmic, n-C14:1)
   H2O + 1,2-ditetradec-7-enoyl-sn-glycerol 3-phosphate -> 1,2-Diacyl-sn-glycerol (ditetradec-7-enoyl, n-C14:1) + Phosphate  (periplasm)

38. Phosphatidate phosphatase (periplasmic, n-C16:1)
   H2O + 1,2-dihexadec-9-enoyl-sn-glycerol 3-phosphate -> 1,2-Diacyl-sn-glycerol (dihexadec-9-enoyl, n-C16:1) + Phosphate  (periplasm)

39. Phosphatidate phosphatase (periplasmic, n-C18:1)
   H2O + 1,2-dioctadec-11-enoyl-sn-glycerol 3-phosphate -> 1,2-Diacyl-sn-glycerol (dioctadec-11-enoyl, n-C18:1) + Phosphate  (periplasm)

40. Phospholipase A1 (phosphatidylethanolamine, n-C12:0) (periplasm)
   H2O + Phosphatidylethanolamine (didodecanoyl, n-C12:0) -> 2-Acyl-sn-glycero-3-phosphoethanolamine (n-C12:0) + Dodecanoate (n-C12:0) + H+  (periplasm)

41. Phospholipase A1 (phosphatidylethanolamine, n-C14:0) (periplasm)
   H2O + Phosphatidylethanolamine (ditetradecanoyl, n-C14:0) -> 2-Acyl-sn-glycero-3-phosphoethanolamine (n-C14:0) + H+ + Tetradecanoate (n-C14:0)  (periplasm)

42. Phospholipase A1 (phosphatidylethanolamine, n-C14:1) (periplasm)
   H2O + Phosphatidylethanolamine (ditetradec-7-enoyl, n-C14:1) -> 2-Acyl-sn-glycero-3-phosphoethanolamine (n-C14:1) + H+ + Tetradecenoate (n-C14:1)  (periplasm)

43. Phospholipase A1 (phosphatidylethanolamine, n-C16:1) (periplasm)
   H2O + Phosphatidylethanolamine (dihexadec-9enoyl, n-C16:1) -> 2-Acyl-sn-glycero-3-phosphoethanolamine (n-C16:1) + H+ + Hexadecenoate (n-C16:1)  (periplasm)

44. Phospholipase A1 (phosphatidylethanolamine, n-C18:0) (periplasm), EC 3.1.1.32
   H2O + Phosphatidylethanolamine (dioctadecanoyl, n-C18:0) -> 2-Acyl-sn-glycero-3-phosphoethanolamine (n-C18:0) + H+ + Octadecanoate (n-C18:0)  (periplasm)

45. Phospholipase A1 (phosphatidylethanolamine, n-C18:1) (periplasm)
   H2O + Phosphatidylethanolamine (dioctadec-11-enoyl, n-C18:1) -> 2-Acyl-sn-glycero-3-phosphoethanolamine (n-C18:1) + H+ + Octadecenoate (n-C18:1)  (periplasm)

46. Phospholipase A1 (phosphatidylglycerol, n-C12:0) (periplasm)
   H2O + Phosphatidylglycerol (didodecanoyl, n-C12:0) -> 2-Acyl-sn-glycero-3-phosphoglycerol (n-C12:0) + Dodecanoate (n-C12:0) + H+  (periplasm)

47. Phospholipase A1 (phosphatidylglycerol, n-C14:0) (periplasm)
   H2O + Phosphatidylglycerol (ditetradecanoyl, n-C14:0) -> 2-Acyl-sn-glycero-3-phosphoglycerol (n-C14:0) + H+ + Tetradecanoate (n-C14:0)  (periplasm)

48. Phospholipase A1 (phosphatidylglycerol, n-C14:1) (periplasm)
   H2O + Phosphatidylglycerol (ditetradec-7-enoyl, n-C14:1) -> 2-Acyl-sn-glycero-3-phosphoglycerol (n-C14:1) + H+ + Tetradecenoate (n-C14:1)  (periplasm)

49. Phospholipase A1 (phosphatidylglycerol, n-C16:1) (periplasm)
   H2O + Phosphatidylglycerol (dihexadec-9-enoyl, n-C16:1) -> 2-Acyl-sn-glycero-3-phosphoglycerol (n-C16:1) + H+ + Hexadecenoate (n-C16:1)  (periplasm)

50. Phospholipase A1 (phosphatidylglycerol, n-C18:1) (periplasm)
   H2O + Phosphatidylglycerol (dioctadec-11-enoyl, n-C18:1) -> 2-Acyl-sn-glycero-3-phosphoglycerol (n-C18:1) + H+ + Octadecenoate (n-C18:1)  (periplasm)

51. Phospholipase A2 (phosphatidylethanolamine, n-C16:0) (periplasm)
   H2O + Phosphatidylethanolamine (dihexadecanoyl, n-C16:0) -> 1-Acyl-sn-glycero-3-phosphoethanolamine (n-C16:0) + H+ + Hexadecanoate (n-C16:0)  (periplasm)

52. Lysophospholipase L1 (2-acylglycerophosphoethanolamine, n-C16:0) (periplasm)
   1-Acyl-sn-glycero-3-phosphoethanolamine (n-C16:0) + H2O -> Sn-Glycero-3-phosphoethanolamine + H+ + Hexadecanoate (n-C16:0)  (periplasm)

53. Sulfite reductase
   5 H+ + 3 NADH + Sulfite -> 3 H2O + Hydrogen sulfide + 3 NAD+  (cytosol)

54. CDP-Diacylglycerol pyrophostatase (C16:0, C19:0)
   H2O + Cdp diacylglycerol (C16:0, C19:0) -> CMP + 2 H+ + 1,2-sn-glycerol 3-phosphate  (cytosol)

55. CDP-diacylglycerol synthetase (C16:0, C19:0)
   CTP + H+ + 1,2-sn-glycerol 3-phosphate -> Diphosphate + Cdp diacylglycerol (C16:0, C19:0)  (cytosol)
   Genes: WP_089302408.1

56. CDAPPA190
   H2O + Cdp diacylglycerol (C19:0, C19:0) -> CMP + 2 H+ + 1,2-sn-glycerol 3-phosphate  (cytosol)

57. DASYN190190
   CTP + H+ + 1,2-sn-glycerol 3-phosphate -> Diphosphate + Cdp diacylglycerol (C19:0, C19:0)  (cytosol)
   Genes: WP_089302408.1

58. Cardiolipin hydrolase (periplasm, n-C18:0)
   Cardiolipin (tetraoctadecanoyl, n-C18:0) + H2O -> H+ + 1,2-dioctadecanoyl-sn-glycerol 3-phosphate + Phosphatidylglycerol (dioctadecanoyl, n-C18:0)  (periplasm)

59. Phosphatidate phosphatase (periplasmic, n-C18:0)
   H2O + 1,2-dioctadecanoyl-sn-glycerol 3-phosphate -> 1,2-Diacyl-sn-glycerol (dioctadecanoyl, n-C18:0) + Phosphate  (periplasm)

60. Cardiolipin synthase (periplasmic, n-C18:0)
   2 Phosphatidylglycerol (dioctadecanoyl, n-C18:0) <-> Cardiolipin (tetraoctadecanoyl, n-C18:0) + Glycerol  (periplasm)

Genes: WP_089300013.1, WP_089301247.1, WP_089299686.1, WP_089300366.1, WP_089302408.1, WP_089299664.1, WP_089299979.1, WP_089300331.1, WP_089300451.1, WP_089301230.1, WP_089302162.1, WP_089302793.1, WP_089301483.1, WP_089301482.1